Organism: Panicum virgatum
Source: SwitchgrassCyc enzyme list, placed on PMN pathways by enzyme name (computationally predicted pathway/genome database)

Reaction steps:
1. D-glucopyranose + ATP => D-glucopyranose 6-phosphate + ADP + H+ (EC 2.7.1.1, 2.7.1.2)
   enzyme: hexokinase, encoded by Pavir.5NG038000, Pavir.5NG473000, Pavir.5NG376100, Pavir.5NG624300, Pavir.3NG124300, Pavir.5NG490600, Pavir.3NG258140, Pavir.6KG155600, Pavir.3KG165100, Pavir.3KG266506, Pavir.3KG339200, Pavir.5KG466414, Pavir.5KG528400, Pavir.9NG117600, Pavir.5KG523100, Pavir.5KG466407, Pavir.5KG758200, Pavir.4NG230531, Pavir.4NG230542
2. α-D-glucose 6-phosphate <=> β-D-fructofuranose 6-phosphate (EC 5.3.1.9)
   enzyme: glucose-6-phosphate isomerase, encoded by Pavir.9NG088019, Pavir.8KG205900, Pavir.2KG357400, Pavir.9KG274926, Pavir.9KG316380, Pavir.2NG361400
3. L-glutamine + β-D-fructofuranose 6-phosphate <=> L-glutamate + D-glucosamine 6-phosphate (EC 2.6.1.16)
   no enzyme is linked to this step in the database
4. D-glucosamine 6-phosphate + acetyl-CoA => N-acetyl-D-glucosamine 6-phosphate + H+ + coenzyme A (EC 2.3.1.4)
   enzyme: glucosamine-6-phosphate acetyltransferase, encoded by Pavir.2NG385000, Pavir.2KG298271, Pavir.1NG460800, Pavir.6KG252200, Pavir.1KG480700, Pavir.2NG074300
5. N-acetyl-D-glucosamine 6-phosphate => N-acetyl-α-D-glucosamine 1-phosphate (EC 5.4.2.3)
   enzyme: phosphoacetylglucosamine mutase, encoded by Pavir.5NG100400, Pavir.5KG028700
6. UTP + N-acetyl-α-D-glucosamine 1-phosphate + H+ => UDP-N-acetyl-α-D-glucosamine + diphosphate (EC 2.7.7.23)
   enzyme: N-acetylglucosamine-1-phosphate uridyltransferase, encoded by Pavir.7KG338800, Pavir.6NG097900, Pavir.3NG181457, Pavir.6KG104600, Pavir.3KG308700, Pavir.7NG403200

Genes (39): Pavir.5NG038000, Pavir.5NG473000, Pavir.5NG376100, Pavir.5NG624300, Pavir.3NG124300, Pavir.5NG490600, Pavir.3NG258140, Pavir.6KG155600, Pavir.3KG165100, Pavir.3KG266506, Pavir.3KG339200, Pavir.5KG466414, Pavir.5KG528400, Pavir.9NG117600, Pavir.5KG523100, Pavir.5KG466407, Pavir.5KG758200, Pavir.4NG230531, Pavir.4NG230542, Pavir.9NG088019, Pavir.8KG205900, Pavir.2KG357400, Pavir.9KG274926, Pavir.9KG316380, Pavir.2NG361400, Pavir.2NG385000, Pavir.2KG298271, Pavir.1NG460800, Pavir.6KG252200, Pavir.1KG480700, Pavir.2NG074300, Pavir.5NG100400, Pavir.5KG028700, Pavir.7KG338800, Pavir.6NG097900, Pavir.3NG181457, Pavir.6KG104600, Pavir.3KG308700, Pavir.7NG403200

The pathway described above is: UDP-N-acetyl-D-glucosamine biosynthesis II

Identifier: UDPNACETYLGALSYN-PWY
Synonyms: UDP-N-acetylgalactosamine biosynthesis; hexosamine biosynthetic pathway
Pathway class: UDP-N-acetyl-D-glucosamine Biosynthesis
Evidence in the reference record: computational

Summary (from the reference record of this pathway):
General Information: UDP-N-acetyl-α-D-glucosamine (UDP-GlcNAc) plays an important role in protein and lipid glycosylation in eukaryotes. The glycans on cell surface glycoproteins are instrumental for cell-cell or cell-matrix interactions, although their exact function is poorly understood [PMID 8278542]. Asn (N)-linked glycans (N-glycans) are components of most membrane-associated and secreted proteins in eukaryotic cells. N-glycans are assembled by the initial step of the transfer of a synthesized dolichol-linked oligosaccharide precursor en bloc to a nascent polypeptide chain in the endoplasmic reticulum (see dolichyl-diphosphooligosaccharide biosynthesis) [PMID 17138701]. UDP-GlcNAc also involves the generation of glycosylphosphatidylinositol linkers for anchoring a variety of cell surface molecules to the plasma membrane. Glycosylphosphatidylinositol assembly initiates with the transfer of GlcNAc from UDP-GlcNAc to an L-1-phosphatidyl-inositol (see reaction an L-1-phosphatidyl-inositol + UDP-N-acetyl-α-D-glucosamine = a 6-(N-acetyl-α-D-glucosaminyl)-1-phosphatidyl-1D-myo-inositol + UDP + H+) [PMID 15772281], which is catalyzed by O-linked N-acetylglucosamine transferases (OGTs). OGT activity is required during gametogenesis and embryogenesis [PMID 12136030]. Generation of UDP-GlcNAc is possible by both de novo synthesis (this pathway) and salvage pathways, and the respective enzymes have been identified. In Arabidopsis, enzymes have been predicted to catalyze all the steps of this pathway, but their catalytic activities remain to be ascertained.
